Glycerol degradation via glycerol kinase pathway in Herbinix luporum

Class: Polyol metabolism. Proteins placed by automatic annotation (unreviewed entries).

Sub-pathway: sn-glycerol 3-phosphate from glycerol
Step 1 of 1: glycerol kinase (EC 2.7.1.30). Genes: glpK1 (SD1D_0052, A0A0K8J2C7)
  glycerol + ATP = sn-glycerol 3-phosphate + ADP + H(+) [RHEA:21644]
